Phenylalanine, tyrosine and tryptophan biosynthesis in Sorghum bicolor
Subsystem of Path2Models BMID000000141104, a genome-scale metabolic model of Sorghum bicolor. It holds 31 reactions and 39 genes.
The model assigns no subsystems; reactions are grouped by the KEGG pathway of their KEGG reaction, so a group may be only a fragment of its pathway. Arrows are two-way because the pipeline did not curate directions.

- 2-oxoglutarate + L-tyrosine zwitterion <-> 3-(4-hydroxyphenyl)pyruvate + L-glutamate in the intracellular. L-tyrosine:2-oxoglutarate aminotransferase (EC 2.6.1.1, 2.6.1.5, 2.6.1.57, 2.6.1.9), encoded by SORBI_02g003520 or SORBI_03g026220 or SORBI_05g021600 or SORBI_05g021610 or SORBI_08g000600 or SORBI_03g041180 or SORBI_09g021360 or SORBI_04g030300. KEGG R00734.
- H(+) + H2O + dioxygen + L-tyrosine zwitterion <-> H(+) + NH4(+) + 3-(4-hydroxyphenyl)pyruvate + hydrogen peroxide in the intracellular. L-Tyrosine:oxygen oxidoreductase (deaminating) (EC 1.4.3.2), encoded by SORBI_02g003520 or SORBI_03g026220 or SORBI_04g030300 or SORBI_05g021600 or SORBI_05g021610 or SORBI_08g000600. KEGG R00729.
- pyruvate + L-tyrosine zwitterion <-> 3-(4-hydroxyphenyl)pyruvate + L-alanine zwitterion in the intracellular. L-tyrosine:pyruvate aminotransferase (EC 2.6.1.58), encoded by SORBI_02g003520 or SORBI_03g026220 or SORBI_04g030300 or SORBI_05g021600 or SORBI_05g021610 or SORBI_08g000600. KEGG R09254.
- pyruvate + L-phenylalanine <-> keto-phenylpyruvate + L-alanine zwitterion in the intracellular. L-phenylalanine:pyruvate aminotransferase (EC 2.6.1.58), encoded by SORBI_02g003520 or SORBI_03g026220 or SORBI_04g030300 or SORBI_05g021600 or SORBI_05g021610 or SORBI_08g000600. KEGG R00692.
- 2-oxoglutarate + L-phenylalanine <-> keto-phenylpyruvate + L-glutamate in the intracellular. L-Phenylalanine:2-oxoglutarate aminotransferase (EC 2.6.1.1, 2.6.1.24, 2.6.1.42, 2.6.1.5, 2.6.1.57, 2.6.1.58, 2.6.1.60, 2.6.1.7, 2.6.1.9), encoded by SORBI_04g030300 or SORBI_02g003520 or SORBI_03g026220 or SORBI_05g021600 or SORBI_05g021610 or SORBI_08g000600 or SORBI_03g041180 or SORBI_09g021360. KEGG R00694.
- H(+) + anthranilate + pyruvate + L-glutamate <-> chorismate(2-) + L-glutamine zwitterion in the intracellular. Chorismate pyruvate-lyase (amino-accepting) (EC 4.1.3.27), encoded by SORBI_01g002760 or SORBI_01g010040. KEGG R00986.
- chorismate(2-) + phosphate <-> 5-O-(1-carboxylatovinyl)-3-phosphonatoshikimate in the intracellular. 5-O-(1-Carboxyvinyl)-3-phosphoshikimate phosphate-lyase (chorismate-forming) (EC 4.2.3.5), encoded by SORBI_01g040790. KEGG R01714.
- 3-phosphoshikimate + phosphoenolpyruvate <-> 5-O-(1-carboxylatovinyl)-3-phosphonatoshikimate + phosphate in the intracellular. Phosphoenolpyruvate:3-phosphoshikimate 5-O-(1-carboxyvinyl)-transferase (EC 2.5.1.19), encoded by SORBI_10g002230. KEGG R03460.
- H(+) + anthranilate + H2O + pyruvate <-> NH4(+) + chorismate(2-) in the intracellular. chorismate pyruvate-lyase (amino-accepting; anthranilate-forming) (EC 4.1.3.27), encoded by SORBI_01g002760 or SORBI_01g010040. KEGG R00985.
- chorismate(2-) <-> prephenate in the intracellular. Chorismate pyruvatemutase (EC 5.4.99.5), encoded by SORBI_03g035460 or SORBI_04g005480 or SORBI_07g021700. KEGG R01715.
- H(+) + prephenate <-> CO(2) + H2O + keto-phenylpyruvate in the intracellular. prephenate hydro-lyase (decarboxylating; phenylpyruvate-forming) (EC 1.3.1.12, 4.2.1.51, 4.2.1.91), encoded by SORBI_01g038740 or SORBI_02g011470 or SORBI_06g015310. KEGG R01373.
- H(+) + 1-(2-carboxylatophenylamino)-1-deoxy-D-ribulose 5-phosphate(3-) <-> CO(2) + H2O + (1S,2R)-1-C-(indol-3-yl)glycerol 3-phosphate(2-) in the intracellular. 1-(2-Carboxyphenylamino)-1-deoxy-D-ribulose-5-phosphate carboxy-lyase(cyclizing) (EC 4.1.1.48), encoded by SORBI_02g020430 or SORBI_06g019430 or SORBI_07g007490. KEGG R03508.
- H2O + D-glyceraldehyde 3-phosphate + L-tryptophan zwitterion <-> L-serine + (1S,2R)-1-C-(indol-3-yl)glycerol 3-phosphate(2-) in the intracellular. L-serine hydro-lyase [adding 1-C-(indol-3-yl)glycerol 3-phosphate; L-tryptophan and glyceraldehyde-3-phosphate-forming] (EC 4.2.1.20), encoded by SORBI_01g005160 or SORBI_02g004580 or SORBI_07g002770 or SORBI_10g024680. KEGG R02722.
- indole + D-glyceraldehyde 3-phosphate <-> (1S,2R)-1-C-(indol-3-yl)glycerol 3-phosphate(2-) in the intracellular. (1S,2R)-1-C-(indol-3-yl)glycerol 3-phosphate D-glyceraldehyde-3-phosphate-lyase (EC 4.1.2.8, 4.2.1.20), encoded by SORBI_01g005160 or SORBI_02g004580 or SORBI_01g005140 or SORBI_01g005150. KEGG R02340.
- H2O + L-tryptophan zwitterion <-> indole + L-serine in the intracellular. L-serine hydro-lyase (adding indole; L-tryptophan-forming) (EC 4.2.1.122, 4.2.1.20), encoded by SORBI_07g002770 or SORBI_10g024680 or SORBI_01g005160 or SORBI_02g004580. KEGG R00674.
- H(+) + L-arogenate(1-) <-> CO(2) + H2O + L-phenylalanine in the intracellular. L-arogenate hydro-lyase (decarboxylating; L-phenylalanine-forming) (EC 4.2.1.51, 4.2.1.91), encoded by SORBI_01g038740 or SORBI_02g011470 or SORBI_06g015310. KEGG R00691.
- CO(2) + NADPH + L-tyrosine zwitterion <-> NADP(+) + L-arogenate(1-) in the intracellular. L-arogenate:NADP+ oxidoreductase (EC 1.3.1.43, 1.3.1.78, 1.3.1.79), encoded by SORBI_10g029510. KEGG R00733.
- oxaloacetate + L-arogenate(1-) <-> L-aspartate(1-) + prephenate in the intracellular. L-arogenate:2-oxoglutarate aminotransferase (EC 2.6.1.57, 2.6.1.78), encoded by SORBI_03g041180 or SORBI_09g021360. KEGG R01731.
- 2-oxoglutarate + L-arogenate(1-) <-> prephenate + L-glutamate in the intracellular. L-arogenate:2-oxoglutarate aminotransferase (EC 2.6.1.79), encoded by SORBI_03g041180 or SORBI_09g021360. KEGG R07276.
- NADH(2-) + CO(2) + L-tyrosine zwitterion <-> L-arogenate(1-) + NAD(+) in the intracellular. L-arogenate:NAD+ oxidoreductase (EC 1.3.1.43, 1.3.1.79), encoded by SORBI_10g029510. KEGG R00732.
- H2O + NAD(+) + L-phenylalanine <-> H(+) + NADH(2-) + NH4(+) + keto-phenylpyruvate in the intracellular. L-phenylalanine:NAD+ oxidoreductase (deaminating) (EC 1.4.1.20, 1.4.1.9), encoded by SORBI_02g003520 or SORBI_03g026220 or SORBI_04g030300 or SORBI_05g021600 or SORBI_05g021610 or SORBI_08g000600. KEGG R00688.
- H(+) + NADH(2-) + 3-Dehydroshikimate <-> shikimate + NAD(+) in the intracellular. shikimate:NAD+ 3-oxidoreductase (EC 1.1.1.-, 1.1.1.25, 1.1.1.282), encoded by SORBI_03g018040 or SORBI_08g016970. KEGG R06847.
- H(+) + 3-phosphoshikimate + ADP <-> ATP + shikimate in the intracellular. ATP:shikimate 3-phosphotransferase (EC 2.7.1.71), encoded by SORBI_06g030260. KEGG R02412.
- H(+) + NADPH + 3-Dehydroshikimate <-> NADP(+) + shikimate in the intracellular. Shikimate:NADP+ 3-oxidoreductase (EC 1.1.1.25, 1.1.1.282), encoded by SORBI_03g018040 or SORBI_08g016970. KEGG R02413.
- 3-Dehydroshikimate + pyrroloquinoline quinol(3-) <-> pyrroloquinoline quinone + shikimate in the intracellular. Shikimate:pyrroloquinoline-quinone 3-oxidoreductase (EC 1.1.5.8, 1.1.99.25), encoded by SORBI_03g018040 or SORBI_08g016970. KEGG R02415.
- H2O + dioxygen + L-phenylalanine <-> NH4(+) + keto-phenylpyruvate + hydrogen peroxide in the intracellular. L-Phenylalanine:oxygen oxidoreductase (deaminating) (EC 1.4.3.2), encoded by SORBI_02g003520 or SORBI_03g026220 or SORBI_04g030300 or SORBI_05g021600 or SORBI_05g021610 or SORBI_08g000600. KEGG R00689.
- H2O + D-erythrose 4-phosphate(2-) + phosphoenolpyruvate <-> 7-phospho-2-dehydro-3-deoxy-D-arabino-heptonate + phosphate in the intracellular. Phosphoenolpyruvate:D-erythrose-4-phosphate C-(1-carboxyvinyl)transferase (phosphate hydrolysing, 2-carboxy-2-oxoethyl-forming) (EC 2.5.1.54, 4.1.2.15), encoded by SORBI_01g028770 or SORBI_01g033590 or SORBI_02g039660 or SORBI_07g029080. KEGG R01826.
- (-)-3-dehydroquinate + phosphate <-> 7-phospho-2-dehydro-3-deoxy-D-arabino-heptonate in the intracellular. 2-Dehydro-3-deoxy-D-arabino-heptonate 7-phosphate phosphate-lyase (cyclyzing) (EC 4.2.3.4, 4.6.1.3), encoded by SORBI_02g031240. KEGG R03083.
- anthranilate + 5-phosphoribosyl diphosphate <-> diphosphate(3-) + N-(5-phosphonato-beta-D-ribosyl)anthranilate in the intracellular. N-(5-Phospho-D-ribosyl)anthranilate:pyrophosphate phosphoribosyl-transferase (EC 2.4.2.18), encoded by SORBI_01g048790. KEGG R01073.
- N-(5-phosphonato-beta-D-ribosyl)anthranilate <-> 1-(2-carboxylatophenylamino)-1-deoxy-D-ribulose 5-phosphate(3-) in the intracellular. N-(5-Phospho-beta-D-ribosyl)anthranilate ketol-isomerase (EC 5.3.1.24), encoded by SORBI_04g009870 or SORBI_10g019710. KEGG R03509.
- H2O + 3-Dehydroshikimate <-> (-)-3-dehydroquinate in the intracellular. 3-Dehydroquinate hydro-lyase (EC 4.2.1.10), encoded by SORBI_03g018040 or SORBI_08g016970. KEGG R03084.